RNA biosynthesis > transcriptional regulation > Homeobox  transcription factor superfamily > transcription factor (HOX)
Amborella trichopoda, MapMan bin assignment (PLAZA 5.0)

Identifier: 15.5.3.7
Parent bin: RNA biosynthesis > transcriptional regulation > Homeobox  transcription factor superfamily

Genes assigned to this bin (1):
- ATR0745G080
